Photosynthesis > photophosphorylation > chlororespiration > NADH dehydrogenase-like (NDH) complex > subcomplex B > component PnsB4/NDF6
Tripterygium wilfordii, MapMan bin assignment (PLAZA 5.0)

Identifier: 1.1.8.1.3.4
Parent bin: Photosynthesis > photophosphorylation > chlororespiration > NADH dehydrogenase-like (NDH) complex > subcomplex B

Genes assigned to this bin (1):
- TWI60G1483
